Alternate Carbon Metabolism in Oceanobacillus damuensis PT 20
Subsystem of EMBL GEMs Oceanobacillus damuensis PT 20, a genome-scale metabolic model of Oceanobacillus damuensis PT 20. It holds 100 reactions and 91 genes.
The model file names no subsystems; reactions are grouped by the subsystem or pathway that their identifiers have in BiGG, VMH, KEGG or MetaCyc, so a group may be only a fragment of its pathway.

1. 2hh24dd hydratase
   H2O + 2-Hydroxyhepta-2-4-dienedioate -> 2,4-Dihydroxyhept-2-enedioate  (cytosol)
   Genes: WP_067726939.1

2. 2,4-dihydroxyhept-2-ene-1,7-dioic acid aldolase, EC 4.1.2.52
   2,4-Dihydroxyhept-2-enedioate -> Pyruvate + Succinic semialdehyde  (cytosol)

3. Methylisocitrate lyase, EC 4.1.3.30
   Methylisocitrate <-> Pyruvate + Succinate  (cytosol)
   Genes: WP_067726122.1

4. 3-hydroxycinnamate hydroxylase, EC 1.14.13.127
   3-hydroxycinnamic acid + H+ + NADH + O2 -> 2,3-dihydroxicinnamic acid + H2O + NAD+  (cytosol)
   Genes: WP_067726925.1

5. 2,3-dihydroxycinnamate 1,2-dioxygenase, EC 1.13.11.16
   2,3-dihydroxicinnamic acid + O2 -> H+ + 2-hydroxy-6-ketononatrienedioate  (cytosol)

6. 2-hydroxy-6-ketononotrienedioate hydrolase, EC 3.7.1.14
   H2O + 2-hydroxy-6-ketononatrienedioate -> Fumarate + H+ + 2-Oxopent-4-enoate  (cytosol)
   Genes: WP_067725286.1

7. 2-oxopent-4-enoate hydratase, EC 4.2.1.80
   H2O + 2-Oxopent-4-enoate -> 4-Hydroxy-2-oxopentanoate  (cytosol)
   Genes: WP_067726829.1 or WP_067726939.1

8. 4-hydroxy-2-oxopentanoate aldolase, EC 4.1.3.39
   4-Hydroxy-2-oxopentanoate -> Acetaldehyde + Pyruvate  (cytosol)
   Genes: WP_067726825.1 or WP_067726940.1 or WP_067728903.1

9. Aldehyde dehydrogenase (acetaldehyde, NAD), EC 1.2.1.5
   Acetaldehyde + H2O + NAD+ -> Acetate + 2 H+ + NADH  (cytosol)
   Genes: WP_067726112.1 or WP_067726936.1 or WP_067727072.1 or WP_067728675.1 or WP_084268710.1

10. Aldehyde dehydrogenase (acetaldehyde, NADP), EC 1.2.1.5
   Acetaldehyde + H2O + NADP+ -> Acetate + 2 H+ + NADPH  (cytosol)
   Genes: WP_067727072.1

11. 3-(3-hydroxy-phenyl)propionate hydroxylase, EC 1.14.13.127
   3-(3-hydroxy-phenyl)propionate + H+ + NADH + O2 -> 3-(2,3-Dihydroxyphenyl)propanoate + H2O + NAD+  (cytosol)
   Genes: WP_067726925.1

12. 2,3-dihydroxypheylpropionate 1,2-dioxygenase, EC 1.13.11.16
   3-(2,3-Dihydroxyphenyl)propanoate + O2 -> H+ + 2-Hydroxy-6-oxonona-2,4-diene-1,9-dioate  (cytosol)

13. 2-hydroxy-6-ketonona-2,4-dienedioic acid hydrolase, EC 3.7.1.14
   H2O + 2-Hydroxy-6-oxonona-2,4-diene-1,9-dioate -> H+ + 2-Oxopent-4-enoate + Succinate  (cytosol)
   Genes: WP_067725286.1

14. 5-dehydro-D-gluconate reductase, EC 1.1.1.69
   5-Dehydro-D-gluconate + H+ + NADPH <-> D-Gluconate + NADP+  (cytosol)
   Genes: WP_067726134.1

15. Gluconokinase, EC 2.7.1.12
   ATP + D-Gluconate -> 6-Phospho-D-gluconate + ADP + H+  (cytosol)
   Genes: WP_067730381.1

16. N-acetylmuramate 6-phosphate hydrolase, EC 4.2.1.126
   N-acetylmuramate 6-phosphate + H2O -> N-Acetyl-D-glucosamine 6-phosphate + D-Lactate  (cytosol)
   Genes: WP_084268870.1

17. N-acetylglucosamine-6-phosphate deacetylase, EC 3.5.1.25
   N-Acetyl-D-glucosamine 6-phosphate + H2O -> Acetate + D-Glucosamine 6-phosphate  (cytosol)
   Genes: WP_067730202.1

18. Glucosamine-6-phosphate deaminase, EC 3.5.99.6
   D-Glucosamine 6-phosphate + H2O -> D-Fructose 6-phosphate + Ammonium  (cytosol)
   Genes: WP_067730200.1

19. D-fructose 6-phosphate phosphatase
   D-Fructose 6-phosphate + H2O -> D-Fructose + Phosphate  (cytosol)
   Genes: WP_067725789.1 or WP_067729445.1

20. Hexokinase (D-fructose:ATP), EC 2.7.1.4
   ATP + D-Fructose -> ADP + D-Fructose 6-phosphate + H+  (cytosol)
   Genes: WP_067725855.1 or WP_067727423.1

21. Mannose-6-phosphate isomerase, EC 5.3.1.8
   D-Mannose 6-phosphate <-> D-Fructose 6-phosphate  (cytosol)

22. Xylose isomerase, EC 5.3.1.5
   D-Glucose <-> D-Fructose  (cytosol)
   Genes: WP_067729096.1

23. N-acetylmannosamine 6-phosphate epimerase, EC 5.1.3.9
   N-Acetyl-D-mannosamine 6-phosphate <-> N-Acetyl-D-glucosamine 6-phosphate  (cytosol)
   Genes: WP_067730206.1

24. N-Acetylneuraminate lyase, EC 4.1.3.3
   N-Acetylneuraminate -> N-Acetyl-D-mannosamine + Pyruvate  (cytosol)

25. N-acetyl-D-mannosamine kinase, EC 2.7.1.60
   N-Acetyl-D-mannosamine + ATP -> N-Acetyl-D-mannosamine 6-phosphate + ADP + H+  (cytosol)
   Genes: WP_067727115.1

26. Alcohol dehydrogenase (methanol), EC 1.1.1.244
   Methanol + NAD+ <-> Formaldehyde + H+ + NADH  (cytosol)
   Genes: WP_067730244.1

27. Alcohol dehydrogenase (glycerol), EC 1.1.1.72
   D-Glyceraldehyde + H+ + NADH <-> Glycerol + NAD+  (cytosol)
   Genes: WP_084268627.1

28. Glycerol dehydrogenase, EC 1.1.1.6
   Glycerol + NAD+ -> Dihydroxyacetone + H+ + NADH  (cytosol)
   Genes: WP_067729468.1

29. Glycerol kinase, EC 2.7.1.30
   ATP + Glycerol -> ADP + Glycerol 3-phosphate + H+  (cytosol)
   Genes: WP_067727122.1

30. Glycerol-3-phosphatase, EC 3.1.3.21
   Glycerol 3-phosphate + H2O -> Glycerol + Phosphate  (cytosol)
   Genes: WP_067725789.1 or WP_067729445.1

31. Alcohol dehydrogenase (butanol), EC 1.1.1, 1.1.1.-
   NAD+ + Butanol <-> Butanal + H+ + NADH  (cytosol)
   Genes: WP_084268627.1

32. Aldehyde dehydrogenase (butanal, NAD)
   Butanal + H2O + NAD+ -> Butyrate (n-C4:0) + 2 H+ + NADH  (cytosol)
   Genes: WP_067726936.1 or WP_084268710.1

33. Aldehyde dehydrogenase (phenylacetaldehyde, NAD), EC 1.2.1.5
   H2O + NAD+ + Phenylacetaldehyde <-> 2 H+ + NADH + Phenylacetic acid  (cytosol)

34. Aldehyde dehydrogenase (propanal, NADP)
   H2O + NADP+ + Propanal -> 2 H+ + NADPH + Propionate (n-C3:0)  (cytosol)
   Genes: WP_067727072.1

35. Acetate-CoA ligase (ADP-forming), EC 6.2.1.13
   ATP + CoA + Propionate (n-C3:0) -> ADP + Phosphate + Propanoyl-CoA  (cytosol)
   Genes: WP_067726921.1

36. 2-methylcitrate synthase, EC 2.3.3.5
   H2O + Oxaloacetate + Propanoyl-CoA -> 2-Methylcitrate + CoA + H+  (cytosol)
   Genes: WP_067726118.1

37. Phosphate acetyltransferase, EC 2.3.1.8
   Phosphate + Propanoyl-CoA -> CoA + Propanoyl phosphate  (cytosol)
   Genes: WP_067728446.1

38. Propionate kinase, EC 2.7.2.15
   ADP + Propanoyl phosphate <-> ATP + Propionate (n-C3:0)  (cytosol)
   Genes: WP_067727529.1

39. Allantoate amidohydrolase, EC 3.5.3.9
   Allantoate + 2 H+ + 2 H2O -> CO2 + 2 Ammonium + (-)-Ureidoglycolate  (cytosol)
   Genes: WP_067725929.1 or WP_084268812.1

40. L-fucose isomerase, EC 5.3.1.3
   D Arabinose <-> D-Ribulose  (cytosol)
   Genes: WP_067730161.1

41. Arginine deiminase, EC 3.5.3.6
   L-Arginine + H2O -> L-Citrulline + Ammonium  (cytosol)
   Genes: WP_067726319.1

42. 3,5-cyclic-nucleotide phosphodiesterase
   H2O + Cyclic diguanosine monophosphate -> H+ + 5-Phosphoguanylyl(3->5)guanosine  (cytosol)
   Genes: WP_067724654.1 or WP_067726332.1 or WP_067727087.1 or WP_067727225.1 or WP_067728926.1 or WP_067728934.1 or WP_067728936.1

43. Cytidine hydrolase, EC 3.2.2.8
   Cytidine + H2O -> Cytosine + D-Ribose  (cytosol)
   Genes: WP_067725862.1

44. Ribokinase, EC 2.7.1.15
   ATP + D-Ribose -> ADP + H+ + Alpha-D-Ribose 5-phosphate  (cytosol)
   Genes: WP_084268655.1 or WP_084268656.1

45. Phosphopentomutase, EC 5.4.2, 5.4.2.2, 5.4.2.7
   Alpha-D-Ribose 1-phosphate <-> Alpha-D-Ribose 5-phosphate  (cytosol)
   Genes: WP_067728181.1

46. Ribose 5-phosphate phosphatase
   H2O + Alpha-D-Ribose 5-phosphate -> Phosphate + D-Ribose  (cytosol)
   Genes: WP_067725789.1 or WP_067729445.1

47. Deoxyribokinase, EC 2.7.1.15
   ATP + Deoxyribose -> 2-Deoxy-D-ribose 5-phosphate + ADP + H+  (cytosol)
   Genes: WP_067725855.1 or WP_084268656.1

48. Deoxyribose-phosphate aldolase, EC 4.1.2.4
   2-Deoxy-D-ribose 5-phosphate -> Acetaldehyde + Glyceraldehyde 3-phosphate  (cytosol)
   Genes: WP_067727372.1

49. Tagatose-bisphosphate aldolase, EC 4.1.2.40
   D-Tagatose 1,6-biphosphate <-> Dihydroxyacetone phosphate + Glyceraldehyde 3-phosphate  (cytosol)

50. Alkaline phosphatase, EC 3.1.3.2
   Dihydroxyacetone phosphate + H2O -> Dihydroxyacetone + Phosphate  (cytosol)
   Genes: WP_067724721.1

51. Phosphopentomutase 2 (deoxyribose), EC 5.4.2.7
   2-Deoxy-D-ribose 1-phosphate <-> 2-Deoxy-D-ribose 5-phosphate  (cytosol)
   Genes: WP_067728181.1

52. Beta-fructofuranosidase, EC 3.2.1.26
   H2O + Sucrose 6-phosphate -> D-Fructose + D-Glucose 6-phosphate  (cytosol)
   Genes: WP_067725591.1

53. Phosphoglucomutase, EC 5.4.2.5
   D-Glucose 1-phosphate <-> D-Glucose 6-phosphate  (cytosol)
   Genes: WP_067726718.1

54. A-galactosidase (melibiose), EC 3.2.1.22
   H2O + Melibiose -> D-Galactose + D-Glucose  (cytosol)
   Genes: WP_067729094.1 or WP_067730789.1

55. Galactokinase, EC 2.7.1.6
   ATP + D-Galactose <-> ADP + Alpha-D-Galactose 1-phosphate + H+  (cytosol)
   Genes: WP_067728643.1 or WP_067730942.1

56. UDPglucose--hexose-1-phosphate uridylyltransferase, EC 2.7.7.12
   Alpha-D-Galactose 1-phosphate + UDPglucose <-> D-Glucose 1-phosphate + UDPgalactose  (cytosol)

57. UDPglucose 4-epimerase, EC 5.1.3.2
   UDPglucose <-> UDPgalactose  (cytosol)
   Genes: WP_067724741.1 or WP_067724753.1 or WP_067727931.1 or WP_067730944.1

58. Galactitol-1-phosphate dehydrogenase, EC 1.1.1.251, 1.1.1.
   Galactitol 1-phosphate + NAD+ <-> H+ + NADH + D-Tagatose 6-phosphate  (cytosol)

59. Phosphofructokinase, EC 2.7.1.56
   ATP + D-Tagatose 6-phosphate -> ADP + H+ + D-Tagatose 1,6-biphosphate  (cytosol)
   Genes: WP_067730518.1

60. Glucuronate isomerase (D-glucuronate), EC 5.3.1.12
   D-Glucuronate <-> D-Fructuronate  (cytosol)
   Genes: WP_067729298.1

61. Glucuronate isomerase (D-galacturonate), EC 5.3.1.12
   D-Galacturonate <-> D-Tagaturonate  (cytosol)
   Genes: WP_067729298.1

62. Hydroxypyruvate reductase (NADH), EC 1.1.1.81
   H+ + Hydroxypyruvate + NADH -> (R)-Glycerate + NAD+  (cytosol)
   Genes: WP_067727017.1 or WP_067730603.1

63. Tartronate semialdehyde reductase, EC 1.1.1.60
   2-Hydroxy-3-oxopropanoate + H+ + NADH <-> (R)-Glycerate + NAD+  (cytosol)
   Genes: WP_067726125.1 or WP_084268609.1

64. Ketoinositol reductase
   Myo-Inositol + NADP+ <-> H+ + NADPH + 2-Inosose  (cytosol)
   Genes: WP_067730375.1

65. B-galactosidase, EC 3.2.1.23
   H2O + Lactose -> D-Galactose + D-Glucose  (cytosol)
   Genes: WP_067725070.1 or WP_067730609.1

66. B-galactosidase, EC 3.2.1.23
   H2O + Lactose -> D-Galactose + D-Glucose  (periplasm)
   Genes: WP_067726879.1

67. Lactaldehyde dehydrogenase, EC 1.2.1.22
   H2O + L-Lactaldehyde + NAD+ -> 2 H+ + L-Lactate + NADH  (cytosol)
   Genes: WP_067726936.1 or WP_067727072.1 or WP_084268710.1

68. Lacaldehyde reductase (S-propane-1,2-diol forming), EC 1.1.1.77
   H+ + L-Lactaldehyde + NADH <-> (S)-Propane-1,2-diol + NAD+  (cytosol)
   Genes: WP_067726213.1

69. Malate decarboxylating oxidoreductase (decarboxylating), EC 1.1.1.83
   D-Malate + NAD+ -> CO2 + NADH + Pyruvate  (cytosol)
   Genes: WP_067726108.1

70. Maltodextrin glucosidase (maltoheptaose), EC 3.2.1.20
   H2O + Maltoheptaose -> D-Glucose + Maltohexaose  (cytosol)
   Genes: WP_067726320.1 or WP_067729094.1 or WP_067730789.1

71. Maltodextrin glucosidase (maltohexaose), EC 3.2.1.20
   H2O + Maltohexaose -> D-Glucose + Maltopentaose  (cytosol)
   Genes: WP_067726320.1 or WP_067729094.1 or WP_067730789.1

72. Maltodextrin glucosidase (maltopentaose), EC 3.2.1.74
   H2O + Maltopentaose -> D-Glucose + Maltotetraose  (cytosol)
   Genes: WP_067726320.1 or WP_067729094.1 or WP_067730789.1

73. Maltodextrin glucosidase (maltotetraose)
   H2O + Maltotetraose -> D-Glucose + Maltotriose  (cytosol)
   Genes: WP_067726320.1 or WP_067729094.1 or WP_067730789.1

74. Maltodextrin glucosidase (maltotriose), EC 3.2.1.20
   H2O + Maltotriose -> D-Glucose + Maltose  (cytosol)
   Genes: WP_067726320.1 or WP_067729094.1 or WP_067730789.1

75. Methylmalonyl-CoA mutase, EC 5.4.99.2
   Succinyl-CoA -> (R)-Methylmalonyl-CoA  (cytosol)
   Genes: WP_067728147.1 and WP_084268783.1

76. Methylmalonyl-CoA epimerase, EC 5.1.99.1
   (R)-Methylmalonyl-CoA <-> (S)-Methylmalonyl-CoA  (cytosol)
   Genes: WP_067726200.1

77. Methylmalonyl-CoA decarboxylase, EC 4.1.1.9
   H+ + (S)-Methylmalonyl-CoA -> CO2 + Propanoyl-CoA  (cytosol)

78. Ring 1,2-phenylacetyl-CoA epoxidase (NADPH)
   H+ + NADPH + O2 + Phenylacetyl-CoA -> H2O + NADP+ + Ring 1,2-epoxyphenylacetyl-CoA  (cytosol)

79. Ring 1,2-epoxyphenylacetyl-CoA isomerase (oxepin-CoA forming)
   Ring 1,2-epoxyphenylacetyl-CoA <-> 2-oxepin-2(3H)-ylideneacetyl-CoA  (cytosol)
   Genes: WP_067726204.1 or WP_067726539.1

80. Oxepin-CoA hydrolase/ 3-oxo-5,6-dehydrosuberyl-CoA semialdehyde dehydrogenase (NADP+)
   2-oxepin-2(3H)-ylideneacetyl-CoA + 2 H2O + NADP+ -> 3-oxo-5,6-dehydrosuberyl-CoA + 2 H+ + NADPH  (cytosol)
   Genes: WP_067724477.1

81. 3-oxo-5,6-dehydrosuberyl-CoA thiolase, EC 2.3.1.223
   3-oxo-5,6-dehydrosuberyl-CoA + CoA -> 2,3-dehydroadipyl-CoA + Acetyl-CoA  (cytosol)
   Genes: (WP_067726204.1 and WP_067726537.1) or (WP_067726537.1 and WP_067726539.1)

82. 2,3-dehydroadipyl-CoA hydratase, EC 4.2.1.17
   2,3-dehydroadipyl-CoA + H2O <-> (3S)-3-Hydroxyadipyl-CoA  (cytosol)
   Genes: WP_067725047.1 or WP_067726204.1

83. 3-hydroxyadipyl-CoA dehydrogenase (NAD+), EC 1.1.1.35
   (3S)-3-Hydroxyadipyl-CoA + NAD+ <-> H+ + NADH + 3-Oxoadipyl-CoA  (cytosol)

84. Phosphoglycolate phosphatase, EC 3.1.3.18
   2-Phosphoglycolate + H2O -> Glycolate + Phosphate  (cytosol)
   Genes: WP_067727118.1 or WP_067729915.1

85. Phosphomannomutase, EC 5.4.2.8
   D-Mannose 1-phosphate <-> D-Mannose 6-phosphate  (cytosol)
   Genes: WP_067728409.1

86. Mannose 6-phosphate phosphatase
   H2O + D-Mannose 6-phosphate -> D-Mannose + Phosphate  (cytosol)
   Genes: WP_067725724.1 or WP_067725789.1 or WP_067729445.1

87. Hexokinase (D-mannose:ATP), EC 2.7.1.7
   ATP + D-Mannose -> ADP + H+ + D-Mannose 6-phosphate  (cytosol)

88. Sucrose hydrolyzing enzyme, EC 3.2.1.48
   H2O + Sucrose -> D-Fructose + D-Glucose  (cytosol)
   Genes: WP_067726320.1

89. Trehalose-6-phosphate hydrolase, EC 3.2.1.93
   H2O + Alpha,alpha'-Trehalose 6-phosphate -> D-Glucose 6-phosphate + D-Glucose  (cytosol)
   Genes: WP_067726324.1

90. Alpha,alpha-trehalase, EC 3.2.1.28
   H2O + Trehalose -> 2 D-Glucose  (cytosol)

91. Uridine hydrolase, EC 3.2.2.3
   H2O + Uridine -> D-Ribose + Uracil  (cytosol)
   Genes: WP_067725862.1

92. 4-methyl-2-oxopentaoate dehydrogenase (ferredoxin)
   4-Methyl-2-oxopentanoate + CoA + Ferredoxin (oxidized form 4:2) <-> CO2 + H+ + Isovaleryl-CoA + Ferredoxin (reduced form 4:2)  (cytosol)

93. Xylose isomerase, EC 5.3.1.5
   D-Xylose <-> D-Xylulose  (cytosol)
   Genes: WP_067729096.1

94. Xylulokinase, EC 2.7.1.17
   ATP + D-Xylulose -> ADP + H+ + D-Xylulose 5-phosphate  (cytosol)
   Genes: WP_067729164.1 or WP_067729980.1

95. Formyl-CoA Transferase, EC 2.8.3.16
   Formyl-CoA + Oxalate <-> Formate + Oxalyl-CoA  (cytosol)
   Genes: WP_084268624.1

96. Oxalyl-CoA decarboxylase, EC 4.1.1.8
   H+ + Oxalyl-CoA -> CO2 + Formyl-CoA  (cytosol)

97. Gamma-glutamyl-gamma aminobutyric acid dehydrogenase, EC 1.2.1.-
   Gamma-glutamyl-gamma-butyraldehyde + H2O + NADP+ <-> Gamma-glutamyl-gamma aminobutyric acid + 2 H+ + NADPH  (cytosol)
   Genes: WP_067726936.1

98. Gamma-glutamyl-gamma-aminobutyric acid hydrolase, EC 3.5.1.94
   Gamma-glutamyl-gamma aminobutyric acid + H2O -> 4-Aminobutanoate + L-Glutamate  (cytosol)
   Genes: WP_067725178.1

99. Gamma glutamyl putrescine synthase, EC 6.3.1.11
   ATP + L-Glutamate + Putrescine -> ADP + Gamma-glutamyl-putrescine + H+ + Phosphate  (cytosol)

100. Gamma glutamyl putrescine oxidase
   Gamma-glutamyl-putrescine + H2O + O2 -> Gamma-glutamyl-gamma-butyraldehyde + Hydrogen peroxide + Ammonium  (cytosol)
   Genes: WP_067725558.1